# Chlorocyclohexane and chlorobenzene degradation - Lacticaseibacillus zeae
KEGG pathway lze00361
Organism: Lacticaseibacillus zeae (Prokaryotes > Bacteria > Bacilli > Lacticaseibacillus)
The steps and any description are KEGG's general ones. This genome's genes are matched to them by orthology.
Class: Metabolism > Xenobiotics biodegradation and metabolism

Reactions
- Chloroacetic acid => Glycolate. Chloroacetic acid + H2O <=> Glycolate + Hydrochloric acid (R05287, EC 3.8.1.2). Catalysed by 2-haloacid dehalogenase: KG087_03805.
- 4-Chlorocatechol => 5-Chloro-2-hydroxymuconic semialdehyde. 4-Chlorocatechol + Oxygen <=> 5-Chloro-2-hydroxymuconic semialdehyde (R05406, EC 1.13.11.2). Catalysed by catechol 2,3-dioxygenase: KG087_05565.
